Glyoxylate cycle in Halomonas salipaludis

Class: Carbohydrate metabolism. Proteins placed by automatic annotation (unreviewed entries).

Sub-pathway: (S)-malate from isocitrate
Step 2 of 2: malate synthase (EC 2.3.3.9). Genes: glcB (CK498_09875, A0A2A2EY95)
  glyoxylate + acetyl-CoA + H2O = (S)-malate + CoA + H(+) [RHEA:18181]
